RNA degradation - Eubacterium siraeum V10Sc8a
KEGG pathway esr03018
Organism: Eubacterium siraeum V10Sc8a (Prokaryotes > Bacteria > Clostridia > unclassified Oscillospiraceae)
Projected from a reference pathway through KEGG orthologs, so not all of it need apply to this organism.
Class: Genetic Information Processing > Folding, sorting and degradation

The correct processing, quality control and turnover of cellular RNA molecules are critical to many aspects in the expression of genetic information. In eukaryotes, two major pathways of mRNA decay exist and both pathways are initiated by poly(A) shortening of the mRNA. In the 5' to 3' pathway, this is followed by decapping which then permits the 5' to 3' exonucleolytic degradation of transcripts. In the 3' to 5' pathway, the exosome, a large multisubunit complex, plays a key role. The exosome exists in archaeal cells, too. In bacteria, endoribonuclease E, a key enzyme involved in RNA decay and processing, organizes a protein complex called degradosome. RNase E or R interacts with the phosphate-dependent exoribonuclease polynucleotide phosphorylase, DEAD-box helicases, and additional factors in the RNA-degrading complex.

## Genes
- ES1_20330: polyribonucleotide nucleotidyltransferase [K00962; EC 2.7.7.8]
- ES1_24320: conserved hypothetical protein YmdA/YtgF [K18682; EC 3.1.-.-]
- ES1_12580: conserved hypothetical protein [K12574; EC 3.1.-.-]
- ES1_01030: 6-phosphofructokinase [K00850; EC 2.7.1.11]
- ES1_03560: chaperone protein DnaK [K04043]
- ES1_01640: chaperonin GroL [K04077; EC 5.6.1.7]
- ES1_11750: RNA-binding protein Hfq [K03666]
- ES1_03010: Polyphosphate kinase [K00937; EC 2.7.4.1]
